Organism: Phaeocystidibacter marisrubri. Proteins placed by automatic annotation (unreviewed entries).

Sub-pathway: (S)-tetrahydrodipicolinate from L-aspartate
Step 1 of 4: aspartate kinase (EC 2.7.2.4). Genes: F8C82_01440 (A0A6L3ZHL6)
  L-aspartate + ATP = 4-phospho-L-aspartate + ADP [RHEA:23776]
Step 2 of 4: aspartate-semialdehyde dehydrogenase (EC 1.2.1.11). Genes: asd (F8C82_13590, A0A6L3ZCT1)
  L-aspartate 4-semialdehyde + phosphate + NADP(+) = 4-phospho-L-aspartate + NADPH + H(+) [RHEA:24284]
Step 3 of 4: 4-hydroxy-tetrahydrodipicolinate synthase (EC 4.3.3.7). Genes: dapA (F8C82_04995, A0A6L3ZK19)
  L-aspartate 4-semialdehyde + pyruvate = (2S,4S)-4-hydroxy-2,3,4,5-tetrahydrodipicolinate + H2O + H(+) [RHEA:34171]

Sub-pathway: DL-2,6-diaminopimelate from LL-2,6-diaminopimelate
Step 1 of 1: diaminopimelate epimerase (EC 5.1.1.7). Genes: dapF (F8C82_03550, A0A6L3ZHZ6)
  (2S,6S)-2,6-diaminopimelate = meso-2,6-diaminopimelate [RHEA:15393]

Sub-pathway: L-lysine from DL-2,6-diaminopimelate
Step 1 of 1: diaminopimelate decarboxylase (EC 4.1.1.20). Genes: lysA (F8C82_01430, A0A6L3ZGC1)
  meso-2,6-diaminopimelate + H(+) = L-lysine + CO2 [RHEA:15101]

Pathway: L-lysine biosynthesis via DAP pathway (amino-acid biosynthesis) in Phaeocystidibacter marisrubri.
